beta-Alanine metabolism - Acinetobacter towneri
KEGG pathway atg00410
Organism: Acinetobacter towneri (Prokaryotes > Bacteria > other Gammaproteobacteria > Acinetobacter)
Projected from a reference pathway through KEGG orthologs, so not all of it need apply to this organism.
Class: Metabolism > Metabolism of other amino acids

Reactions:
* Propenoyl-CoA <=> 3-Hydroxypropionyl-CoA. 3-Hydroxypropionyl-CoA <=> Propenoyl-CoA + H2O (R03045, EC 4.2.1.17). Catalysed by 3-hydroxyacyl-CoA dehydrogenase / enoyl-CoA hydratase / 3-hydroxybutyryl-CoA epimerase: J4G44_05170; 3-hydroxyacyl-CoA dehydrogenase / enoyl-CoA hydratase / 3-hydroxybutyryl-CoA epimerase / enoyl-CoA isomerase: fadB (J4G44_03885).
* beta-Alanine => Pantothenate. ATP + (R)-Pantoate + beta-Alanine <=> AMP + Diphosphate + Pantothenate (R02473, EC 6.3.2.1). Catalysed by pantoate--beta-alanine ligase: J4G44_12510.
* L-Aspartate => beta-Alanine. L-Aspartate <=> beta-Alanine + CO2 (R00489, EC 4.1.1.11). Catalysed by aspartate 1-decarboxylase: J4G44_05755.
* 3-Aminopropanal => beta-Alanine. 3-Aminopropanal + NAD+ + H2O <=> beta-Alanine + NADH + H+ (R00904, EC 1.2.1.3). Catalysed by aldehyde dehydrogenase (NAD+): J4G44_08140.
* 4-Aminobutyraldehyde => 4-Aminobutanoate. 4-Aminobutyraldehyde + NAD+ + H2O <=> 4-Aminobutanoate + NADH + H+ (R02549, EC 1.2.1.3). Catalysed by aldehyde dehydrogenase (NAD+): J4G44_08140.
